Methanocaldococcus indicus SL43
===============================

Carbohydrate-active enzymes of this genome, by CAZy family (locus or protein name [GenBank protein]).
Taxonomy ID: 213231
Lineage: cellular organisms; Archaea; Methanobacteriati; Methanobacteriota; Methanomada group; Methanococci; Methanococcales; Methanocaldococcaceae; Methanocaldococcus
Glycoside Hydrolases (GH) in 2 proteins; GlycosylTransferases (GT) in 19 proteins

GH15 (1): ACPB8Q_06345 [XRE92061.1]
GH57 (1): ACPB8Q_06350 [XRE92062.1]
GT1 (1): ACPB8Q_03605 [XRE93010.1]
GT2 (8): ACPB8Q_06710 [XRE92129.1]; ACPB8Q_06575 [XRE92103.1]; ACPB8Q_06610 [XRE92110.1]; ACPB8Q_06595 [XRE92107.1]; ACPB8Q_07580 [XRE92285.1]; ACPB8Q_06585 [XRE92105.1]; ACPB8Q_07495 [XRE93136.1]; ACPB8Q_02320 [XRE92765.1]
GT4 (4): ACPB8Q_06705 [XRE92128.1]; ACPB8Q_06725 (fragment) [XRE92132.1]; ACPB8Q_00390 [XRE92412.1]; ACPB8Q_07515 [XRE92273.1]
GT5 (1): ACPB8Q_06370 [XRE92065.1]
GT9 (3): ACPB8Q_06685 [XRE92124.1]; ACPB8Q_06700 [XRE92127.1]; ACPB8Q_06690 [XRE92125.1]
GT35 (1): ACPB8Q_06360 (GlgP) [XRE93123.1]
GT66 (1): ACPB8Q_03380 [XRE92966.1]